Lipoprotein biosynthesis (diacylglyceryl transfer) in Companilactobacillus nantensis DSM 16982

Class: Protein modification. Proteins placed by automatic annotation (unreviewed entries).

Member: phosphatidylglycerol--prolipoprotein diacylglyceryl transferase (EC 2.5.1.145). Genes: lgt (FD31_GL001384, A0A0R1WBM4)
  L-cysteinyl-[prolipoprotein] + a 1,2-diacyl-sn-glycero-3-phospho-(1'-sn-glycerol) = an S-1,2-diacyl-sn-glyceryl-L-cysteinyl-[prolipoprotein] + sn-glycerol 1-phosphate + H(+) [RHEA:56712]
